Tetrahydrofolate biosynthesis in Enterobacter cloacae

Class: Cofactor biosynthesis. Proteins placed by automatic annotation (unreviewed entries).

Sub-pathway: 7,8-dihydrofolate from 2-amino-4-hydroxy-6-hydroxymethyl-7,8-dihydropteridine diphosphate and 4-aminobenzoate
Step 1 of 2: dihydropteroate synthase (EC 2.5.1.15). Genes: sul1 (DA103_24040, Q1X7F4), sul1 (A0A161IHW2)
  (7,8-dihydropterin-6-yl)methyl diphosphate + 4-aminobenzoate = 7,8-dihydropteroate + diphosphate [RHEA:19949]

Not placed at a step:
Other members. Genes: dfr15 (A0A066), dhfrA1 (A4LA67), dfr17 (A5JUM1), dfrA1 (Q2Q096), A0A0U3B1P2
